Organism: Spirodela polyrhiza
Source: MapMan bin assignment (PLAZA 5.0)

Lectin (3):
Spipo4G0087900, Spipo19G0011700, Spipo18G0024400

MapMan bin: Protein homeostasis > protein quality control > ER Quality Control (ERQC) machinery > calnexin/calreticulin chaperone system > CNX-CRT cycle
Identifier: 19.1.1.1.1
Parent bin: Protein homeostasis > protein quality control > ER Quality Control (ERQC) machinery > calnexin/calreticulin chaperone system
Child terms with annotated genes: Protein homeostasis > protein quality control > ER Quality Control (ERQC) machinery > calnexin/calreticulin chaperone system > CNX-CRT cycle > lectin chaperone (CRT) (3)
